# RNA processing > RNA 3'-end processing > snRNA maturation > DSP snRNA processing complex > component DSP3/SIEL

Organism: Marchantia polymorpha
Source: MapMan bin assignment (PLAZA 5.0)

Genes assigned to this bin (1):
- Mapoly0011s0138

Identifier: 16.3.2.1.3
Parent bin: RNA processing > RNA 3'-end processing > snRNA maturation > DSP snRNA processing complex
